A KEGG organism pathway
Organism: Candidatus Paraimprobicoccus trichonymphae (Prokaryotes > Bacteria > Clostridia > Paraimprobicoccus)
Genes are placed on KEGG's reference pathway by orthology. The organism may not use every step.

## Reaction sequence 1 (genes listed for only part of it)
(1) Glycerone phosphate <=> D-Glyceraldehyde 3-phosphate. D-Glyceraldehyde 3-phosphate <=> Glycerone phosphate (R01015, EC 5.3.1.1). Catalysed by triosephosphate isomerase (TIM): RsTaC01_0733.
(2) D-Glyceraldehyde 3-phosphate <=> 3-Phospho-D-glyceroyl phosphate. D-Glyceraldehyde 3-phosphate + Orthophosphate + NAD+ <=> 3-Phospho-D-glyceroyl phosphate + NADH + H+ (R01061, EC 1.2.1.12). Catalysed by glyceraldehyde 3-phosphate dehydrogenase (phosphorylating): RsTaC01_0023.
(3) 3-Phospho-D-glyceroyl phosphate <=> 3-Phospho-D-glycerate. ATP + 3-Phospho-D-glycerate <=> ADP + 3-Phospho-D-glyceroyl phosphate (R01512, EC 2.7.2.3). Catalysed by phosphoglycerate kinase: RsTaC01_0224.
(4) 3-Phospho-D-glycerate <=> 2-Phospho-D-glycerate. 2-Phospho-D-glycerate <=> 3-Phospho-D-glycerate (R01518, EC 5.4.2.12). Catalysed by 2,3-bisphosphoglycerate-independent phosphoglycerate mutase: RsTaC01_0016.
(5) 2-Phospho-D-glycerate <=> Phosphoenolpyruvate. Reaction R00658. No gene is listed for this step.
(6) Phosphoenolpyruvate => Pyruvate. Reaction R00200. No gene is listed for this step.

## Further reactions
* alpha-D-Glucose 6-phosphate <=> D-Fructose 6-phosphate (R13199, EC 5.3.1.9). Catalysed by glucose-6-phosphate isomerase: RsTaC01_0494.
* Pyruvate <=> Acetyl-CoA. 2 Reduced ferredoxin + Acetyl-CoA + CO2 + 2 H+ <=> 2 Oxidized ferredoxin + Pyruvate + CoA (R01196, EC 1.2.7.1). Catalysed by pyruvate-ferredoxin/flavodoxin oxidoreductase: RsTaC01_0073.
* alpha-D-Glucose 6-phosphate <=> beta-D-Glucose 6-phosphate (R02739, EC 5.3.1.9). Catalysed by glucose-6-phosphate isomerase: RsTaC01_0494.
* alpha-D-Glucose 6-phosphate <=> beta-D-Fructose 6-phosphate (R02740, EC 5.3.1.9). Catalysed by glucose-6-phosphate isomerase: RsTaC01_0494.
* Ethanol <=> Acetaldehyde. Ethanol + NAD+ <=> Acetaldehyde + NADH + H+ (R00754, EC 1.1.1.1). Catalysed by acetaldehyde dehydrogenase / alcohol dehydrogenase: RsTaC01_0496.
* D-Glucose 1-phosphate <=> alpha-D-Glucose 6-phosphate (R00959, EC 5.4.2.2). Catalysed by phosphoglucomutase: RsTaC01_0554.
* D-Glucose => alpha-D-Glucose 6-phosphate. Protein N(pi)-phospho-L-histidine + D-Glucose <=> Protein histidine + alpha-D-Glucose 6-phosphate (R02738, EC 2.7.1.199). Catalysed by sugar PTS system EIIA component: RsTaC01_0248; maltose/glucose PTS system EIICB component: RsTaC01_0264.
* Salicin => Salicin 6-phosphate. Protein N(pi)-phospho-L-histidine + Salicin <=> Protein histidine + Salicin 6-phosphate (R04394, EC 2.7.1.-). Catalysed by sugar PTS system EIIA component: RsTaC01_0248.
* Arbutin => Arbutin 6-phosphate. Protein N(pi)-phospho-L-histidine + Arbutin <=> Protein histidine + Arbutin 6-phosphate (R05132, EC 2.7.1.-). Catalysed by sugar PTS system EIIA component: RsTaC01_0248.

This pathway is Glycolysis / Gluconeogenesis - Candidatus Paraimprobicoccus trichonymphae.
KEGG pathway ptrh00010
Class: Metabolism > Carbohydrate metabolism

## Modules complete in this genome
* Pyruvate oxidation, pyruvate => acetyl-CoA (M00307)
